L-histidine biosynthesis in Mycobacterium numidiamassiliense

Class: Amino-acid biosynthesis. Proteins placed by automatic annotation (unreviewed entries).

Sub-pathway: L-histidine from 5-phospho-alpha-D-ribose 1-diphosphate
Step 1 of 9: ATP phosphoribosyltransferase (EC 2.4.2.17). Genes: hisG (MNAB215_4471, A0A2U3PES2)
  1-(5-phospho-beta-D-ribosyl)-ATP + diphosphate = 5-phospho-alpha-D-ribose 1-diphosphate + ATP [RHEA:18473]
Step 2 of 9: phosphoribosyl-ATP diphosphatase (EC 3.6.1.31). Genes: MNAB215_4470 (A0A2U3PET6)
  1-(5-phospho-beta-D-ribosyl)-ATP + H2O = 1-(5-phospho-beta-D-ribosyl)-5'-AMP + diphosphate + H(+) [RHEA:22828]
Step 3 of 9: phosphoribosyl-AMP cyclohydrolase (EC 3.5.4.19); phosphoribosyl-ATP diphosphatase (EC 3.6.1.31). Genes: hisI (MNAB215_5227, A0A2U3PH69)
  1-(5-phospho-beta-D-ribosyl)-5'-AMP + H2O = 1-(5-phospho-beta-D-ribosyl)-5-[(5-phospho-beta-D-ribosylamino)methylideneamino]imidazole-4-carboxamide [RHEA:20049]
  1-(5-phospho-beta-D-ribosyl)-ATP + H2O = 1-(5-phospho-beta-D-ribosyl)-5'-AMP + diphosphate + H(+) [RHEA:22828]
Step 4 of 9: 1-(5-phosphoribosyl)-5-[(5-phosphoribosylamino)methylideneamino]imidazole-4-carboxamide isomerase (EC 5.3.1.16); phosphoribosylanthranilate isomerase (EC 5.3.1.24). Genes: priA (MNAB215_5230, A0A2U3PGV8)
  1-(5-phospho-beta-D-ribosyl)-5-[(5-phospho-beta-D-ribosylamino)methylideneamino]imidazole-4-carboxamide = 5-[(5-phospho-1-deoxy-D-ribulos-1-ylimino)methylamino]-1-(5-phospho-beta-D-ribosyl)imidazole-4-carboxamide [RHEA:15469]
  N-(5-phospho-beta-D-ribosyl)anthranilate = 1-(2-carboxyphenylamino)-1-deoxy-D-ribulose 5-phosphate [RHEA:21540]
Step 5 of 9: imidazole glycerol-phosphate synthase (EC 4.3.2.10). Genes: hisF (MNAB215_5228, A0A2U3PGW3)
  5-[(5-phospho-1-deoxy-D-ribulos-1-ylimino)methylamino]-1-(5-phospho-beta-D-ribosyl)imidazole-4-carboxamide + L-glutamine = D-erythro-1-(imidazol-4-yl)glycerol 3-phosphate + 5-amino-1-(5-phospho-beta-D-ribosyl)imidazole-4-carboxamide + L-glutamate + H(+) [RHEA:24793]
Step 5 of 9: imidazole glycerol-phosphate synthase (EC 4.3.2.10); glutaminase (EC 3.5.1.2). Genes: MNAB215_5231 (A0A2U3PH09)
  5-[(5-phospho-1-deoxy-D-ribulos-1-ylimino)methylamino]-1-(5-phospho-beta-D-ribosyl)imidazole-4-carboxamide + L-glutamine = D-erythro-1-(imidazol-4-yl)glycerol 3-phosphate + 5-amino-1-(5-phospho-beta-D-ribosyl)imidazole-4-carboxamide + L-glutamate + H(+) [RHEA:24793]
  L-glutamine + H2O = L-glutamate + NH4(+) [RHEA:15889]
Step 6 of 9: imidazoleglycerol-phosphate dehydratase (EC 4.2.1.19). Genes: hisB (MNAB215_5232, A0A2U3PGY8)
  D-erythro-1-(imidazol-4-yl)glycerol 3-phosphate = 3-(imidazol-4-yl)-2-oxopropyl phosphate + H2O [RHEA:11040]
Step 7 of 9: histidinol-phosphate transaminase (EC 2.6.1.9). Genes: hisC (MNAB215_5233, A0A2U3PGZ2)
  L-histidinol phosphate + 2-oxoglutarate = 3-(imidazol-4-yl)-2-oxopropyl phosphate + L-glutamate [RHEA:23744]
Step 8 of 9: histidinol-phosphatase (EC 3.1.3.15). Genes: MNAB215_334 (A0A2U3P347)
  L-histidinol phosphate + H2O = L-histidinol + phosphate [RHEA:14465]
Step 9 of 9: histidinol dehydrogenase (EC 1.1.1.23). Genes: hisD (MNAB215_5234, A0A2U3PGW8)
  L-histidinol + 2 NAD(+) + H2O = L-histidine + 2 NADH + 3 H(+) [RHEA:20641]
